Pathway: Arginine biosynthesis - Aliivibrio fischeri MJ11
KEGG pathway vfm00220
Organism: Aliivibrio fischeri MJ11 (Prokaryotes > Bacteria > other Gammaproteobacteria > Aliivibrio)
Derived from the reference map by orthology, which does not show that the pathway is active here.
Class: Metabolism > Amino acid metabolism

[Ornithine biosynthesis, glutamate => ornithine (module M00028, complete in this genome)]
Step 1: L-Glutamate => N-Acetyl-L-glutamate. Acetyl-CoA + L-Glutamate <=> CoA + N-Acetyl-L-glutamate (R00259, EC 2.3.1.1). Catalysed by argininosuccinate lyase / amino-acid N-acetyltransferase: argH (VFMJ11_2415); amino-acid N-acetyltransferase: argA (VFMJ11_0599).
Step 2: N-Acetyl-L-glutamate => N-Acetyl-L-glutamate 5-phosphate. ATP + N-Acetyl-L-glutamate <=> ADP + N-Acetyl-L-glutamate 5-phosphate (R02649, EC 2.7.2.8). Catalysed by acetylglutamate kinase: argB (VFMJ11_2417).
Step 3: N-Acetyl-L-glutamate 5-phosphate => N-Acetyl-L-glutamate 5-semialdehyde. N-Acetyl-L-glutamate 5-semialdehyde + Orthophosphate + NADP+ <=> N-Acetyl-L-glutamate 5-phosphate + NADPH + H+ (R03443, EC 1.2.1.38). Catalysed by N-acetyl-gamma-glutamyl-phosphate reductase: argC (VFMJ11_2418).
Step 4: N-Acetyl-L-glutamate 5-semialdehyde => N-Acetylornithine. N-Acetylornithine + 2-Oxoglutarate <=> N-Acetyl-L-glutamate 5-semialdehyde + L-Glutamate (R02283, EC 2.6.1.11). Catalysed by acetylornithine/N-succinyldiaminopimelate aminotransferase: VFMJ11_2396.
Step 5: N-Acetylornithine => L-Ornithine. N-Acetylornithine + H2O <=> Acetate + L-Ornithine (R00669, EC 3.5.1.16). Catalysed by acetylornithine deacetylase: argE (VFMJ11_2419).

[Arginine biosynthesis, ornithine => arginine (module M00844, complete in this genome)]
Step 1: Carbamoyl phosphate + L-Ornithine => L-Citrulline. Carbamoyl phosphate + L-Ornithine <=> Orthophosphate + L-Citrulline (R01398, EC 2.1.3.3). Catalysed by ornithine carbamoyltransferase: argF (VFMJ11_0397).
Step 2: L-Citrulline + L-Aspartate => N-(L-Arginino)succinate. ATP + L-Citrulline + L-Aspartate <=> AMP + Diphosphate + N-(L-Arginino)succinate (R01954, EC 6.3.4.5). Catalysed by argininosuccinate synthase: argG (VFMJ11_2416).
Step 3: N-(L-Arginino)succinate => L-Arginine + Fumarate. N-(L-Arginino)succinate <=> Fumarate + L-Arginine (R01086, EC 4.3.2.1). Catalysed by argininosuccinate lyase / amino-acid N-acetyltransferase: argH.

[Ornithine-ammonia cycle (module M00978, partly present)]
Step 1: Ammonia => L-Glutamine. ATP + L-Glutamate + Ammonia <=> ADP + Orthophosphate + L-Glutamine (R00253, EC 6.3.1.2). Catalysed by glutamine synthetase: glnA (VFMJ11_0096).
Step 2: L-Glutamine => Carbamoyl phosphate. 2 ATP + L-Glutamine + HCO3- + H2O <=> 2 ADP + Orthophosphate + L-Glutamate + Carbamoyl phosphate (R00575, EC 6.3.5.5). Catalysed by carbamoyl-phosphate synthase large subunit: carB (VFMJ11_0473); carbamoyl-phosphate synthase small subunit: carA (VFMJ11_0472).
Step 3: Carbamoyl phosphate => L-Citrulline. Reaction R01398 (argF), as in step 1 of module M00844.
Step 4: L-Citrulline => N-(L-Arginino)succinate. Reaction R01954 (argG), as in step 2 of module M00844.
Step 5: N-(L-Arginino)succinate => L-Arginine. Reaction R01086 (argH), as in step 3 of module M00844.
Step 6: L-Arginine => CO2 + Ammonia. Reaction R13308. No gene is listed for this step.

[Further reactions]
- N-Acetyl-L-citrulline => L-Citrulline. N-Acetyl-L-citrulline + H2O <=> Acetate + L-Citrulline (R09107, EC 3.5.1.16). Catalysed by acetylornithine deacetylase: argE.
- L-Glutamate <=> Ammonia. L-Glutamate + NAD+ + H2O <=> 2-Oxoglutarate + Ammonia + NADH + H+ (R00243, EC 1.4.1.2). Catalysed by glutamate dehydrogenase: VFMJ11_1362.
- Ammonia <=> Carbamoyl phosphate. ATP + Ammonia + HCO3- <=> ADP + Carbamoyl phosphate + H2O (R00150, EC 2.7.2.2). Catalysed by carbamate kinase: VFMJ11_A1243.
- L-Arginine <=> L-Citrulline. L-Arginine + H2O <=> L-Citrulline + Ammonia (R00552, EC 3.5.3.6). Catalysed by arginine deiminase: arcA (VFMJ11_0398).
- L-Glutamine => Ammonia. L-Glutamine + H2O <=> L-Glutamate + Ammonia (R00256, EC 3.5.1.2, 6.3.5.5). Catalysed by glutaminase: VFMJ11_0423; carbamoyl-phosphate synthase large subunit: carB; carbamoyl-phosphate synthase small subunit: carA.
- Urea => Ammonia + HCO3-. Urea + 2 H2O <=> HCO3- + 2 Ammonia (R13420, EC 3.5.1.5). Catalysed by urease subunit alpha: ureC (VFMJ11_0691); urease subunit beta: ureB (VFMJ11_0692); urease subunit gamma: ureA (VFMJ11_0693).
- 2-Oxoglutarate => L-Glutamate. L-Alanine + 2-Oxoglutarate <=> Pyruvate + L-Glutamate (R00258, EC 2.6.1.2). Catalysed by alanine-synthesizing transaminase: VFMJ11_1798.
- 2-Oxoglutarate => L-Glutamate. L-Aspartate + 2-Oxoglutarate <=> Oxaloacetate + L-Glutamate (R00355, EC 2.6.1.1). Catalysed by aspartate aminotransferase: VFMJ11_A0319.

[Compounds on the reference map, across all species]
CO2; Ammonia; L-Glutamate; 2-Oxoglutarate; L-Aspartate; L-Arginine; L-Glutamine; L-Ornithine; Urea; Fumarate; Carbamoyl phosphate; L-Citrulline; N-Acetylornithine; N-Acetyl-L-glutamate; Urea-1-carboxylate; N-Acetyl-L-glutamate 5-semialdehyde; N-(L-Arginino)succinate; N-Acetyl-L-glutamate 5-phosphate; N-Acetyl-L-citrulline; LysW-L-glutamate; LysW-L-glutamyl 5-phosphate; LysW-L-glutamate 5-semialdehyde; LysW-L-ornithine

[Modules complete in this genome]
- Ornithine biosynthesis, glutamate => ornithine (M00028)
- Arginine biosynthesis, ornithine => arginine (M00844)

[Related pathways]
- Citrate cycle (TCA cycle); Pyrimidine metabolism; Alanine, aspartate and glutamate metabolism; Arginine and proline metabolism; D-Amino acid metabolism; Nitrogen metabolism
